Pathway: Biosynthesis of unsaturated fatty acids - Methylocystis rosea
KEGG pathway mros01040
Organism: Methylocystis rosea (Prokaryotes > Bacteria > Alphaproteobacteria > Methylocystis)
Derived from the reference map by orthology, which does not show that the pathway is active here.
Class: Metabolism > Lipid metabolism

## Reactions
* Palmitoyl-CoA => Hexadecanoic acid. Palmitoyl-CoA + H2O <=> CoA + Hexadecanoic acid (R01274, EC 3.1.2.2, 3.1.2.20, 3.1.2.-). Catalysed by acyl-CoA thioesterase I: EHO51_06370; acyl-CoA thioesterase II: EHO51_04635.
